# Biotin metabolism - Ectothiorhodospira haloalkaliphila
KEGG pathway hhc00780
Organism: Ectothiorhodospira haloalkaliphila (Prokaryotes > Bacteria > other Gammaproteobacteria > Ectothiorhodospira)
The steps and any description are KEGG's general ones. This genome's genes are matched to them by orthology.
Only part of this genome's gene assignments is listed here.
Class: Metabolism > Metabolism of cofactors and vitamins

Pimeloyl-ACP biosynthesis, BioC-BioH pathway, malonyl-ACP => pimeloyl-ACP (module M00572, complete in this genome)
Step 1: Malonyl-[acyl-carrier protein] => Malonyl-[acp] methyl ester. S-Adenosyl-L-methionine + Malonyl-[acyl-carrier protein] <=> S-Adenosyl-L-homocysteine + Malonyl-[acp] methyl ester (R09543, EC 2.1.1.197). Catalysed by malonyl-CoA O-methyltransferase: M911_15510.
Step 2: Malonyl-[acp] methyl ester => 3-Ketoglutaryl-[acp] methyl ester. Malonyl-[acp] methyl ester + Malonyl-[acyl-carrier protein] <=> 3-Ketoglutaryl-[acp] methyl ester + CO2 + Acyl-carrier protein (R10115, EC 2.3.1.179). Catalysed by 3-oxoacyl-[acyl-carrier-protein] synthase II: M911_09000.
Step 3: 3-Ketoglutaryl-[acp] methyl ester => 3-Hydroxyglutaryl-[acp] methyl ester. 3-Ketoglutaryl-[acp] methyl ester + NADPH + H+ <=> 3-Hydroxyglutaryl-[acp] methyl ester + NADP+ (R10116, EC 1.1.1.100). Catalysed by 3-oxoacyl-[acyl-carrier protein] reductase: M911_09010.
Step 4: 3-Hydroxyglutaryl-[acp] methyl ester => Enoylglutaryl-[acp] methyl ester. 3-Hydroxyglutaryl-[acp] methyl ester <=> Enoylglutaryl-[acp] methyl ester + H2O (R10117, EC 4.2.1.59). Catalysed by 3-hydroxyacyl-[acyl-carrier-protein] dehydratase: M911_05380.
Step 5: Enoylglutaryl-[acp] methyl ester => Glutaryl-[acp] methyl ester. Enoylglutaryl-[acp] methyl ester + NADPH + H+ <=> Glutaryl-[acp] methyl ester + NADP+ (R10118, EC 1.3.1.10). Catalysed by enoyl-[acyl-carrier protein] reductase I: M911_04345, M911_07300.
Step 6: Glutaryl-[acp] methyl ester => 3-Ketopimeloyl-[acp] methyl ester. Glutaryl-[acp] methyl ester + Malonyl-[acyl-carrier protein] <=> 3-Ketopimeloyl-[acp] methyl ester + CO2 + Acyl-carrier protein (R10119, EC 2.3.1.179). Catalysed by 3-oxoacyl-[acyl-carrier-protein] synthase II: M911_09000.
Step 7: 3-Ketopimeloyl-[acp] methyl ester => 3-Hydroxypimeloyl-[acp] methyl ester. 3-Ketopimeloyl-[acp] methyl ester + NADPH + H+ <=> 3-Hydroxypimeloyl-[acp] methyl ester + NADP+ (R10120, EC 1.1.1.100). Catalysed by 3-oxoacyl-[acyl-carrier protein] reductase: M911_09010.
Step 8: 3-Hydroxypimeloyl-[acp] methyl ester => Enoylpimeloyl-[acp] methyl ester. 3-Hydroxypimeloyl-[acp] methyl ester <=> Enoylpimeloyl-[acp] methyl ester + H2O (R10121, EC 4.2.1.59). Catalysed by 3-hydroxyacyl-[acyl-carrier-protein] dehydratase: M911_05380.
Step 9: Enoylpimeloyl-[acp] methyl ester => Pimeloyl-[acyl-carrier protein] methyl ester. Enoylpimeloyl-[acp] methyl ester + NADPH + H+ <=> Pimeloyl-[acyl-carrier protein] methyl ester + NADP+ (R10122, EC 1.3.1.10). Catalysed by enoyl-[acyl-carrier protein] reductase I: M911_04345, M911_07300.
Step 10: Pimeloyl-[acyl-carrier protein] methyl ester => Pimeloyl-[acyl-carrier protein]. Pimeloyl-[acyl-carrier protein] methyl ester + H2O <=> Pimeloyl-[acyl-carrier protein] + Methanol (R09725, EC 3.1.1.85). Catalysed by pimeloyl-[acyl-carrier protein] methyl ester esterase: M911_15515.

Biotin biosynthesis, pimeloyl-ACP/CoA => biotin (module M00123, complete in this genome)
Step 1: Pimeloyl-[acyl-carrier protein] => 8-Amino-7-oxononanoate. Pimeloyl-[acyl-carrier protein] + L-Alanine <=> 8-Amino-7-oxononanoate + Acyl-carrier protein + CO2 (R10124, EC 2.3.1.47). Catalysed by 8-amino-7-oxononanoate synthase: M911_00715.
Step 2: New starting compound: Pimeloyl-CoA => 8-Amino-7-oxononanoate. Pimeloyl-CoA + L-Alanine <=> 8-Amino-7-oxononanoate + CoA + CO2 (R03210, EC 2.3.1.47). Catalysed by 8-amino-7-oxononanoate synthase: M911_00715.
Step 3: 8-Amino-7-oxononanoate => 7,8-Diaminononanoate. S-Adenosyl-L-methionine + 8-Amino-7-oxononanoate <=> S-Adenosyl-4-methylthio-2-oxobutanoate + 7,8-Diaminononanoate (R03231, EC 2.6.1.62). Catalysed by adenosylmethionine---8-amino-7-oxononanoate aminotransferase: M911_08950.
Step 4: 7,8-Diaminononanoate => Dethiobiotin. ATP + 7,8-Diaminononanoate + CO2 <=> ADP + Orthophosphate + Dethiobiotin (R03182, EC 6.3.3.3). Catalysed by dethiobiotin synthetase: M911_14730.
Step 5: Dethiobiotin => Biotin. Dethiobiotin + Sulfur donor + 2 S-Adenosyl-L-methionine + 2 e- + 2 H+ <=> Biotin + 2 L-Methionine + 2 5'-Deoxyadenosine (R01078, EC 2.8.1.6). Catalysed by biotin synthase: M911_00710.

Further reactions
- 8-Amino-7-(carboxyamino)nonanoate => Dethiobiotin. 8-Amino-7-(carboxyamino)nonanoate + ATP <=> Dethiobiotin + ADP + Orthophosphate (R12934, EC 6.3.3.3). Catalysed by dethiobiotin synthetase: M911_14730.
- Biotin => Biotinyl-5'-AMP. ATP + Biotin <=> Diphosphate + Biotinyl-5'-AMP (R01074, EC 6.3.4.15). Catalysed by BirA family transcriptional regulator, biotin operon repressor / biotin---[acetyl-CoA-carboxylase] ligase: M911_15160.
- Biotinyl-5'-AMP => Holo-[carboxylase]. Biotinyl-5'-AMP + Apo-[carboxylase] <=> AMP + Holo-[carboxylase] (R05145, EC 6.3.4.15). Catalysed by BirA family transcriptional regulator, biotin operon repressor / biotin---[acetyl-CoA-carboxylase] ligase: M911_15160.

Modules complete in this genome
- Biotin biosynthesis, pimeloyl-ACP/CoA => biotin (M00123)
- Pimeloyl-ACP biosynthesis, BioC-BioH pathway, malonyl-ACP => pimeloyl-ACP (M00572)
